Peptidoglycan biosynthesis in Pseudogemmobacter humi

Class: Cell wall biogenesis. Proteins placed by automatic annotation (unreviewed entries).

Member: D-alanine--D-alanine ligase (EC 6.3.2.4). Genes: ddlB (XINFAN_02819, A0A3P5XA06)
  2 D-alanine + ATP = D-alanyl-D-alanine + ADP + phosphate + H(+) [RHEA:11224]
Member: UDP-N-acetylmuramate dehydrogenase (EC 1.3.1.98). Genes: murB (XINFAN_02818, A0A3P5XR48)
  UDP-N-acetyl-alpha-D-muramate + NADP(+) = UDP-N-acetyl-3-O-(1-carboxyvinyl)-alpha-D-glucosamine + NADPH + H(+) [RHEA:12248]
Member: glutamate racemase (EC 5.1.1.3). Genes: murI (XINFAN_03104, A0A3P5XN38)
  L-glutamate = D-glutamate [RHEA:12813]
Member: UDP-N-acetylmuramoyl-L-alanine--D-glutamate ligase (EC 6.3.2.9). Genes: murD (XINFAN_02087, A0A3P5XAL4)
  UDP-N-acetyl-alpha-D-muramoyl-L-alanine + D-glutamate + ATP = UDP-N-acetyl-alpha-D-muramoyl-L-alanyl-D-glutamate + ADP + phosphate + H(+) [RHEA:16429]
Member: UDP-N-acetylglucosamine 1-carboxyvinyltransferase (EC 2.5.1.7). Genes: murA (XINFAN_01751, A0A3P5X906)
  phosphoenolpyruvate + UDP-N-acetyl-alpha-D-glucosamine = UDP-N-acetyl-3-O-(1-carboxyvinyl)-alpha-D-glucosamine + phosphate [RHEA:18681]
Member: UDP-N-acetylmuramate--L-alanine ligase (EC 6.3.2.8). Genes: murC (XINFAN_02815, A0A3P5XTH2)
  UDP-N-acetyl-alpha-D-muramate + L-alanine + ATP = UDP-N-acetyl-alpha-D-muramoyl-L-alanine + ADP + phosphate + H(+) [RHEA:23372]
Member: UDP-N-acetylmuramoyl-L-alanyl-D-glutamate--2,6-diaminopimelate ligase (EC 6.3.2.13). Genes: murE (XINFAN_03722, A0A3P5XNG7)
  UDP-N-acetyl-alpha-D-muramoyl-L-alanyl-D-glutamate + meso-2,6-diaminopimelate + ATP = UDP-N-acetyl-alpha-D-muramoyl-L-alanyl-gamma-D-glutamyl-meso-2,6-diaminopimelate + ADP + phosphate + H(+) [RHEA:23676]
Member: peptidoglycan glycosyltransferase (EC 2.4.99.28). Genes: pbpG_1 (XINFAN_00583, A0A3P5WIH0), pbpG_2 (XINFAN_01012, A0A3P5WYG1), mrdB (XINFAN_02096, A0A3P5XBV3), mrcA (XINFAN_03596, A0A3P5XE96), pbpF (XINFAN_01843, A0A3P5XFG8)
  [GlcNAc-(1->4)-Mur2Ac(oyl-L-Ala-gamma-D-Glu-L-Lys-D-Ala-D-Ala)](n)-di-trans,octa-cis-undecaprenyl diphosphate + beta-D-GlcNAc-(1->4)-Mur2Ac(oyl-L-Ala-gamma-D-Glu-L-Lys-D-Ala-D-Ala)-di-trans,octa-cis-undecaprenyl diphosphate = [GlcNAc-(1->4)-Mur2Ac(oyl-L-Ala-gamma-D-Glu-L-Lys-D-Ala-D-Ala)](n+1)-di-trans,octa-cis-undecaprenyl diphosphate + di-trans,octa-cis-undecaprenyl diphosphate + H(+) [RHEA:23708]
Member: UDP-N-acetylmuramoyl-tripeptide--D-alanyl-D-alanine ligase (EC 6.3.2.10). Genes: murF (XINFAN_03723, A0A3P5XQR9)
  D-alanyl-D-alanine + UDP-N-acetyl-alpha-D-muramoyl-L-alanyl-gamma-D-glutamyl-meso-2,6-diaminopimelate + ATP = UDP-N-acetyl-alpha-D-muramoyl-L-alanyl-gamma-D-glutamyl-meso-2,6-diaminopimeloyl-D-alanyl-D-alanine + ADP + phosphate + H(+) [RHEA:28374]
Member: phospho-N-acetylmuramoyl-pentapeptide-transferase (EC 2.7.8.13). Genes: mraY (XINFAN_03724, A0A3P5XER6)
  UDP-N-acetyl-alpha-D-muramoyl-L-alanyl-gamma-D-glutamyl-meso-2,6-diaminopimeloyl-D-alanyl-D-alanine + di-trans,octa-cis-undecaprenyl phosphate = di-trans,octa-cis-undecaprenyl diphospho-N-acetyl-alpha-D-muramoyl-L-alanyl-D-glutamyl-meso-2,6-diaminopimeloyl-D-alanyl-D-alanine + UMP [RHEA:28386]
Member: undecaprenyldiphospho-muramoylpentapeptide beta-N-acetylglucosaminyltransferase (EC 2.4.1.227). Genes: murG (XINFAN_02814, A0A3P5X9N5)
  di-trans,octa-cis-undecaprenyl diphospho-N-acetyl-alpha-D-muramoyl-L-alanyl-D-glutamyl-meso-2,6-diaminopimeloyl-D-alanyl-D-alanine + UDP-N-acetyl-alpha-D-glucosamine = di-trans,octa-cis-undecaprenyl diphospho-[N-acetyl-alpha-D-glucosaminyl-(1->4)]-N-acetyl-alpha-D-muramoyl-L-alanyl-D-glutamyl-meso-2,6-diaminopimeloyl-D-alanyl-D-alanine + UDP + H(+) [RHEA:31227]
Other members. Genes: erfK_1 (XINFAN_00065, A0A3P5WBP2), XINFAN_01102 (A0A3P5WIN3), XINFAN_00960 (A0A3P5WY77), ynhG_1 (XINFAN_01100, A0A3P5X5Q9), XINFAN_01584 (A0A3P5X6V1), erfK_2 (XINFAN_01796, A0A3P5XAB9), ynhG_2 (XINFAN_03313, A0A3P5XBD5), XINFAN_03379 (A0A3P5XBY1), XINFAN_03791 (A0A3P5XF36), erfK_3 (XINFAN_02492, A0A3P5XJ97), murJ (XINFAN_02386, A0A3P5XQ67), dacC (XINFAN_03996, A0A3P5XX38)
